2769485.3 (emmamglass/ProbioticsAndWomensHealth): Pyruvate metabolism
Organism: Parvimonas parva
5 reactions and 9 genes.
The model file names no subsystems; reactions are grouped by the subsystem or pathway that their identifiers have in BiGG, VMH, KEGG or MetaCyc, so a group may be only a fragment of its pathway.
Identifiers like pmic:NW74_06965 are KEGG genes, often of other species, which seem to stand in for this genome's matching genes.

- L-Malate + NAD <=> NADH + CO2 + Pyruvate in the cytosol. 'malic' enzyme (EC 1.1.1.38, 1.1.1.39), encoded by pmic:NW74_06965.
- ATP + Phosphate + Pyruvate => PPi + AMP + Phosphoenolpyruvate + 2 H+ in the cytosol. Ppdk (EC 2.7.9.1), encoded by pmic:NW74_01545.
- NTP + Pyruvate <=> NDP + Phosphoenolpyruvate + H+ in the cytosol. NTP:pyruvate O2-phosphotransferase (EC 2.7.1.40), encoded by pmic:NW74_04255.
- CoA + Pyruvate <=> Acetyl-CoA + Formate in the cytosol. Pyruvate Formate Lyase (EC 2.3.1.54), encoded by pbu:L21SP3_01145 or pmic:NW74_00655.
- (R)-S-Lactoylglutathione + H2O <=> GSH + D-Lactate + H+ in the cytosol. Glyoxalase Ii (EC 3.1.2.6), encoded by haxi:HAALTHF_35130n or ptx:ABW99_17700 or gha:NCTC10459_00210 or pmic:NW74_03580.